Geranylgeranyldiphosphate biosynthesis II (plastidic)

Organism: Pisum sativum
Source: Plant Reactome R-PSA-1119545; GO: geranylgeranyl diphosphate biosynthetic process (GO:0033386)

Inferred computationally, by protein orthology, from the curated rice pathway; names of forms and residue numbers follow that pathway's proteins.

Part of: Secondary metabolism

Steps:

Step 1. 3-phosphoshikimate 1-carboxyvinyltransferase
Inputs: IPPP + FAPP
Outputs: geranylgeranyl diphosphate + PPi
Takes place in: plastid stroma
Catalyst: 3-phosphoshikimate 1-carboxyvinyltransferase, geranylgeranyl diphosphate synthase activity (EC 2.5.1.29)
Where:
  IPPP = isopentenyl diphosphate(3-)
  FAPP = 2-trans,6-trans-farnesyl diphosphate(3-)
  geranylgeranyl diphosphate = 2-trans,6-trans,10-trans-geranylgeranyl diphosphate
  3-phosphoshikimate 1-carboxyvinyltransferase = any of Psat1g007200, Psat1g056840

Members (2): Psat1g007200, Psat1g056840